One subsystem of EMBL GEMs Micromonospora narathiwatensis DSM 45248, a genome-scale metabolic model of Micromonospora narathiwatensis DSM 45248: 13 reactions and 14 genes.
The model file names no subsystems; reactions are grouped by the subsystem or pathway that their identifiers have in BiGG, VMH, KEGG or MetaCyc, so a group may be only a fragment of its pathway.

1. Adenosylhomocysteinase, EC 3.3.1.1
   S-Adenosyl-L-homocysteine + H2O <=> Adenosine + L-Homocysteine  (cytosol)
   Genes: WP_091201376.1

2. Cystathionine beta synthase, EC 4.2.1.22
   L-Homocysteine + L-Serine => L-Cystathionine + H2O  (cytosol)
   Genes: WP_091201263.1

3. Cystathionine g lyase, EC 4.4.1.1
   L-Cystathionine + H2O => 2-Oxobutanoate + L-Cysteine + Ammonium  (cytosol)
   Genes: WP_091195968.1

4. Cystathionine b-lyase, EC 4.4.1.8
   L-Cystathionine + H2O => L-Homocysteine + Ammonium + Pyruvate  (cytosol)
   Genes: WP_091190421.1

5. Homocysteine S-methyltransferase, EC 2.1.1.10
   S-Adenosyl-L-methionine + L-Homocysteine => S-Adenosyl-L-homocysteine + H+ + L-Methionine  (cytosol)
   Genes: WP_091198553.1

6. S-adenosylhomocysteine nucleosidase, EC 3.2.2.9
   S-Adenosyl-L-homocysteine + H2O => Adenine + S-Ribosyl-L-homocysteine  (cytosol)
   Genes: WP_091192088.1

7. Methionine adenosyltransferase, EC 2.5.1.6
   ATP + H2O + L-Methionine => S-Adenosyl-L-methionine + Phosphate + Diphosphate  (cytosol)
   Genes: WP_091191711.1

8. Methionine g lyase, EC 4.4.1.11
   H2O + L-Methionine => 2-Oxobutanoate + Ammonium + Methanethiol  (cytosol)
   Genes: WP_091195968.1

9. Methionine oxidation (spontaneous)
   Hydrogen peroxide + L-Methionine => H2O + L-Methionine Sulfoxide  (cytosol)
   Genes: none (spontaneous)

10. L-methionine-S-oxide reductase, EC 1.8.4.14
   L-Methionine Sulfoxide + Reduced thioredoxin => H2O + L-Methionine + Oxidized thioredoxin  (cytosol)
   Genes: WP_091193858.1 or (WP_091199733.1 and WP_091201273.1) or (WP_091200886.1 and WP_091201273.1)

11. Methionine oxidation 2 (spontaneous)
   Hydrogen peroxide + L-Methionine => H2O + L-methionine-R-sulfoxide  (cytosol)
   Genes: none (spontaneous)

12. L-methionine-R-sulfoxide reductase, EC 1.8.4.14
   L-methionine-R-sulfoxide + Reduced thioredoxin => H2O + L-Methionine + Oxidized thioredoxin  (cytosol)
   Genes: WP_091191123.1 or WP_091193858.1

13. Methionine synthase, EC 2.1.1.13
   5-Methyltetrahydrofolate + L-Homocysteine => H+ + L-Methionine + 5,6,7,8-Tetrahydrofolate  (cytosol)
   Genes: WP_091192365.1 or WP_091202057.1

Genes: WP_091201376.1, WP_091192088.1, WP_091195968.1, WP_091190421.1, WP_091201263.1, WP_091198553.1, WP_091191711.1, WP_091192365.1, WP_091202057.1, WP_091193858.1, WP_091199733.1, WP_091201273.1, WP_091200886.1, WP_091191123.1

Subsystem: Methionine Metabolism